A KEGG organism pathway
Organism: Peptostreptococcus porci GAI11004
Genes are placed on KEGG's reference pathway by orthology. The organism may not use every step.
Only part of this genome's gene assignments is listed here.

[Reactions]
  (2S,4S)-4-Hydroxy-2,3,4,5-tetrahydrodipicolinate => 2,3,4,5-Tetrahydrodipicolinate. 2,3,4,5-Tetrahydrodipicolinate + NAD+ + H2O <=> (2S,4S)-4-Hydroxy-2,3,4,5-tetrahydrodipicolinate + NADH + H+ (R04198, EC 1.17.1.8). Catalysed by 4-hydroxy-tetrahydrodipicolinate reductase: dapB_2 (GAI11004_20950).
  (2S,4S)-4-Hydroxy-2,3,4,5-tetrahydrodipicolinate => 2,3,4,5-Tetrahydrodipicolinate. 2,3,4,5-Tetrahydrodipicolinate + NADP+ + H2O <=> (2S,4S)-4-Hydroxy-2,3,4,5-tetrahydrodipicolinate + NADPH + H+ (R04199, EC 1.17.1.8). Catalysed by 4-hydroxy-tetrahydrodipicolinate reductase: dapB_2.

Name of this pathway: Monobactam biosynthesis - Peptostreptococcus porci GAI11004
KEGG pathway ppoc00261
Class: Metabolism > Biosynthesis of other secondary metabolites
